Salmonella enterica MAC15

Carbohydrate-active enzymes of this genome, by CAZy family (locus or protein name [GenBank protein]).
Taxonomy ID: 28901
Lineage: cellular organisms; Bacteria; Pseudomonadati; Pseudomonadota; Gammaproteobacteria; Enterobacterales; Enterobacteriaceae; Salmonella
Glycoside Hydrolases (GH) in 52 proteins; GlycosylTransferases (GT) in 46 proteins; Carbohydrate Esterases (CE) in 3 proteins; Carbohydrate-Binding Modules (CBM) in 12 proteins

GH1
  DRF64_00320 [QDL21384.1]
  DRF64_04260 [QDL22094.1]
GH3
  DRF64_09170 [QDL22993.1]
  DRF64_15060 [QDL24055.1]
GH4
  DRF64_23020 [QDL25483.1]
  DRF64_14410 [QDL23937.1]
GH8
  DRF64_01245 [QDL26018.1]
GH13
  DRF64_13100 (TreY) [QDL23694.1]
  DRF64_10535 [QDL23232.1]
  DRF64_00960 [QDL21500.1]
  DRF64_22160 (TreC) [QDL25332.1]
GH18+CBM5
  DRF64_21030 [QDL25134.1]
GH19
  DRF64_23490 [QDL25571.1]
  DRF64_06540 [QDL22507.1]
  DRF64_07365 [QDL22662.1]
GH19+CBM73
  DRF64_19835 [QDL24911.1]
GH23
  DRF64_21215 [QDL25170.1]
  DRF64_23790 [QDL25626.1]
  DRF64_03915 [QDL22032.1]
  DRF64_05245 (IagB) [QDL22275.1]
  DRF64_06785 [QDL22555.1]
  DRF64_11675 [QDL23442.1]
  DRF64_11265 [QDL23366.1]
GH23+CBM50+CBM50
  DRF64_19700 [QDL24890.1]
GH24
  DRF64_05995 [QDL22415.1]
  DRF64_01310 (fragment) [QDL21562.1]
  DRF64_11170 [QDL23347.1]
GH31
  DRF64_20910 [QDL25110.1]
  DRF64_24850 [QDL25810.1]
  DRF64_00520 [QDL21416.1]
GH33
  DRF64_14805 [QDL24009.1]
GH37
  DRF64_11690 (TreA) [QDL23445.1]
  DRF64_01320 (TreF) [QDL21564.1]
GH43
  DRF64_20325 [QDL25003.1]
GH73
  DRF64_00965 [QDL21501.1]
  DRF64_15205 (FlgJ) [QDL24082.1]
GH77
  DRF64_01760 [QDL21645.1]
GH102
  DRF64_04605 [QDL22157.1]
GH103
  DRF64_05480 [QDL22321.1]
GH105
  DRF64_10795 [QDL23279.1]
GH108
  DRF64_21040 [QDL25136.1]
GH127
  DRF64_00885 [QDL21485.1]
GH186
  DRF64_15375 (MdoG) [QDL26127.1]
  DRF64_12745 (MdoD) [QDL23628.1]
GHnc
  DRF64_00180 [QDL21357.1]
  DRF64_21755 [QDL25260.1]
  DRF64_15110 [QDL24064.1]
GT1
  DRF64_05810 [QDL22379.1]
GT2
  DRF64_01235 (BcsA) [QDL21548.1]
  DRF64_08520 [QDL22873.1]
  DRF64_07995 (fragment) [QDL22773.1]
  DRF64_09535 [QDL23055.1]
  DRF64_15370 [QDL24112.1]
  DRF64_07345 [QDL22658.1]
  DRF64_09555 (WcaE) [QDL23059.1]
  DRF64_09685 (RfbN) [QDL23084.1]
  DRF64_00740 [QDL21456.1]
  DRF64_23865 [QDL25640.1]
  DRF64_18025 [QDL24589.1]
  DRF64_09675 (RfbV) [QDL23082.1]
GT4
  DRF64_09610 (WcaL) [QDL23070.1]
  DRF64_00680 [QDL21444.1]
  DRF64_09680 [QDL23083.1]
  DRF64_11320 [QDL23377.1]
  DRF64_09580 (WcaI) [QDL23064.1]
  DRF64_00705 [QDL21449.1]
  DRF64_00660 [QDL21442.1]
  DRF64_09545 (WcaC) [QDL23057.1]
GT5
  DRF64_01660 [QDL21627.1]
GT8
  DRF64_00690 (RfaJ) [QDL21446.1]
  DRF64_00685 [QDL21445.1]
GT9
  DRF64_00655 [QDL21441.1]
  DRF64_00715 [QDL21451.1]
  DRF64_00720 [QDL21452.1]
GT19
  DRF64_19855 [QDL24915.1]
GT20
  DRF64_10710 [QDL23262.1]
GT26
  DRF64_25315 [QDL25891.1]
GT28
  DRF64_20440 (MurG) [QDL25025.1]
GT30
  DRF64_00650 [QDL21440.1]
GT35
  DRF64_01665 [QDL21628.1]
  DRF64_01755 [QDL21644.1]
GT51
  DRF64_20070 (MrcB) [QDL24956.1]
  DRF64_02750 [QDL21827.1]
  DRF64_06985 [QDL22594.1]
  DRF64_01865 [QDL21665.1]
GT56
  DRF64_25325 [QDL25893.1]
GT73
  DRF64_00700 [QDL21448.1]
GT83
  DRF64_08505 [QDL22870.1]
GT119
  DRF64_20445 [QDL25026.1]
  DRF64_17595 [QDL24508.1]
GT120
  DRF64_25320 [QDL25892.1]
GT121
  DRF64_00710 [QDL21450.1]
GTnc
  DRF64_24105 [QDL25682.1]
CE8
  DRF64_16895 [QDL24391.1]
CE9
  DRF64_17375 [QDL24474.1]
CE11
  DRF64_20410 (LpxC) [QDL25019.1]
CBM34+GH13
  DRF64_18845 [QDL24741.1]
CBM48+GH13
  DRF64_13105 (GlgX) [QDL23695.1]
  DRF64_01645 [QDL21624.1]
  DRF64_01650 [QDL21625.1]
  DRF64_13095 (TreZ) [QDL23693.1]
CBM50
  DRF64_04990 [QDL22227.1]
  DRF64_10905 [QDL23298.1]
  DRF64_05700 [QDL22357.1]
  DRF64_04340 [QDL22110.1]